Organism: Knoellia locipacati. Proteins placed by automatic annotation (unreviewed entries).

Member: phosphogluconate dehydratase (EC 4.2.1.12). Genes: edd (KLO01_11370, A0A512SYR0)
  6-phospho-D-gluconate = 2-dehydro-3-deoxy-6-phospho-D-gluconate + H2O [RHEA:17277]

Pathway: Entner-Doudoroff pathway (carbohydrate metabolism) in Knoellia locipacati.
